Galactose metabolism in Pseudooceanicola albus

Class: Carbohydrate metabolism. Proteins placed by automatic annotation (unreviewed entries).

Member: UDP-glucose 4-epimerase (EC 5.1.3.2). Genes: galE (GR170_23410, A0A6L7GB22)
  UDP-alpha-D-glucose = UDP-alpha-D-galactose [RHEA:22168]
